A KEGG organism pathway
Organism: Actinomyces sp. Chiba101 (Prokaryotes > Bacteria > Actinomycetota > Actinomyces)
Genes are placed on KEGG's reference pathway by orthology. The organism may not use every step.

## Genes
* CHIBA101_0617: preprotein translocase subunit SecY [K03076]
* CHIBA101_0565: preprotein translocase, SecE subunit [K03073]
* CHIBA101_1206: preprotein translocase subunit SecG [K03075]
* CHIBA101_1357: protein-export membrane protein SecD [K03072]
* CHIBA101_1356: protein translocase subunit SecF [K03074]
* CHIBA101_1358: preprotein translocase subunit [K03210]
* CHIBA101_2419: inner membrane protein, translocase protein [K03217]
* CHIBA101_1924: SecA cross-linking domain protein [K03070; EC 7.4.2.8]
* CHIBA101_0907: signal recognition particle protein [K03106; EC 3.6.5.4]
* CHIBA101_0890: signal recognition particle-docking protein FtsY [K03110]
* CHIBA101_0893: cell division protein FtsY [K03110]
* CHIBA101_1253: Sec-independent protein translocase protein TatA/E [K03116]
* CHIBA101_1252: twin arginine-targeting protein translocase TatC [K03118]
* CHIBA101_0918: signal peptidase I [K03100; EC 3.4.21.89]
* CHIBA101_0920: signal peptidase I [K03100; EC 3.4.21.89]
* CHIBA101_0991: lipoprotein signal peptidase [K03101; EC 3.4.23.36]

Name of this pathway: Protein export - Actinomyces sp. Chiba101
KEGG pathway actc03060
Class: Genetic Information Processing > Folding, sorting and degradation

The protein export is the active transport of proteins from the cytoplasm to the exterior of the cell, or to the periplasmic compartment in Gram-negative bacteria. The sec dependent pathway is the general protein export system that transports newly synthesized proteins into or across the cell membrane. The translocation channel is formed from a conserved trimeric membrane protein complex, called the Sec61/SecY complex. The twin-arginine translocation (Tat) pathway is another protein transport system that transports folded proteins in bacteria, archaea, and chloroplasts. Many Tat systems comprise three functionally different membrane proteins, TatA, TatB, and TatC, but TatA and TatE seem to have overlapping functions, with TatA having by far the more important role.
